One subsystem of Path2Models BMID000000142116, a genome-scale metabolic model of Thermoanaerobacterium saccharolyticum (strain DSM 8691 / JW/SL-YS485): 2 reactions and 2 genes.
The model assigns no subsystems; reactions are grouped by the KEGG pathway of their KEGG reaction, so a group may be only a fragment of its pathway. Arrows are two-way because the pipeline did not curate directions.

reaction | equation | compartment | EC | gene rule | PMID
primary_alcohol:NAD+ oxidoreductase | H(+) + NADH(2-) + aldehyde <=> NAD(+) + a primary alcohol | intracellular | 1.1.1.1, 1.1.1.71 | Tsac_0416 | -
Palmitate:CoA ligase (AMP-forming) | diphosphate(3-) + AMP + palmitoyl-CoA <=> palmitate + CoA + ATP | intracellular | 6.2.1.12, 6.2.1.3 | Tsac_1256 | -

Genes: Tsac_0416, Tsac_1256

Subsystem: Fatty acid degradation